Organism: Streptomyces rubrolavendulae. Proteins placed by automatic annotation (unreviewed entries).

Member: glutamate--cysteine ligase (EC 6.3.2.2). Genes: gshA (A4G23_05245, A0A1D8GA74)
  L-cysteine + L-glutamate + ATP = gamma-L-glutamyl-L-cysteine + ADP + phosphate + H(+) [RHEA:13285]
Member: L-histidine N(alpha)-methyltransferase (EC 2.1.1.44). Genes: egtD (A4G23_05242, A0A1D8GA65)
  L-histidine + 3 S-adenosyl-L-methionine = hercynine + 3 S-adenosyl-L-homocysteine + 3 H(+) [RHEA:38471]
Member: gamma-glutamyl hercynylcysteine S-oxide synthase (EC 1.14.99.50). Genes: egtB (A4G23_05244, A0A1D8GA99)
  gamma-L-glutamyl-L-cysteine + hercynine + O2 = gamma-L-glutamyl-hercynylcysteine S-oxide + H2O [RHEA:42672]
Member: gamma-glutamyl hercynylcysteine S-oxide hydrolase (EC 3.5.1.118). Genes: egtC (A4G23_05243, A0A1D8GA53)
  gamma-L-glutamyl-hercynylcysteine S-oxide + H2O = S-(hercyn-2-yl)-L-cysteine S-oxide + L-glutamate [RHEA:42684]

Pathway: ergothioneine biosynthesis (amino-acid biosynthesis) in Streptomyces rubrolavendulae.
